One subsystem of EMBL GEMs Streptomyces katrae S3, a genome-scale metabolic model of Streptomyces katrae S3: 20 reactions and 17 genes.
The model file names no subsystems; reactions are grouped by the subsystem or pathway that their identifiers have in BiGG, VMH, KEGG or MetaCyc, so a group may be only a fragment of its pathway.

reaction | equation | compartment | EC | gene rule | PMID
3-hydroxyisobutyryl-CoA hydrolase | H2O + (S)-3-Hydroxyisobutyryl-CoA => CoA + H+ + 3-Hydroxy-2-methylpropanoate | cytosol | 3.1.2.4 | WP_079430986.1 | -
3-hydroxyisobutyrate dehydrogenase | NAD+ + 3-Hydroxy-2-methylpropanoate => H+ + NADH + (S)-Methylmalonate semialdehyde | cytosol | 1.1.1.35 | - | -
Acetolactate synthase | H+ + 2 Pyruvate => (S)-2-Acetolactate + CO2 | cytosol | 2.2.1.6 | (WP_042816067.1 and WP_079424970.1) or (WP_042816067.1 and WP_079429920.1) | -
Ketol-acid reductoisomerase (2,3-dihydroxy-3-methylbutanoate) | (R)-2,3-Dihydroxy-3-methylbutanoate + NADP+ <=> (S)-2-Acetolactate + H+ + NADPH | cytosol | 1.1.1.86 | WP_079429921.1 | -
Acyl CoA dehydrogenase  isobutyryl CoA | O2 + 2 Isobutyryl-CoA => 2 H2O + 2 2-Methylprop-2-enoyl-CoA | cytosol | 1.3.99.2 | WP_079427122.1 | -
Dihydroxy-acid dehydratase (2,3-dihydroxy-3-methylbutanoate) | (R)-2,3-Dihydroxy-3-methylbutanoate => 3-Methyl-2-oxobutanoate + H2O | cytosol | 4.2.1.9 | WP_079427942.1 | -
2-isopropylmalate synthase | 3-Methyl-2-oxobutanoate + Acetyl-CoA + H2O => 3-Carboxy-3-hydroxy-4-methylpentanoate + CoA + H+ | cytosol | 2.3.3.13 | WP_079426812.1 or WP_079429935.1 | -
2-isopropylmalate hydratase | 2-Isopropylmaleate + H2O <=> 3-Carboxy-3-hydroxy-4-methylpentanoate | cytosol | 4.2.1.33 | WP_045945904.1 and WP_079429950.1 | -
Valine dehydrogenase | H2O + NAD+ + L-Valine <=> 3-Methyl-2-oxobutanoate + H+ + NADH + Ammonium | cytosol | 1.4.1.23, 1.4.1.9 | WP_079428908.1 | -
Valine transaminase | 2-Oxoglutarate + L-Valine <=> 3-Methyl-2-oxobutanoate + L-Glutamate | cytosol | 2.6.1.6 | WP_079425120.1 or WP_079429930.1 | -
Isoleucine transaminase | 2-Oxoglutarate + L-Isoleucine <=> (S)-3-Methyl-2-oxopentanoate + L-Glutamate | cytosol | 2.6.1.42 | WP_079425120.1 or WP_079429930.1 | -
Leucine transaminase | 2-Oxoglutarate + L-Leucine <=> 4-Methyl-2-oxopentanoate + L-Glutamate | cytosol | 2.6.1.67 | WP_079425120.1 or WP_079429930.1 | -
L leucine dehydrogenase | H2O + L-Leucine + NAD+ <=> 4-Methyl-2-oxopentanoate + H+ + NADH + Ammonium | cytosol | 1.4.1.9 | WP_079428908.1 | -
3-isopropylmalate dehydrogenase | 3-Carboxy-2-hydroxy-4-methylpentanoate + NAD+ => 3-Carboxy-4-methyl-2-oxopentanoate + H+ + NADH | cytosol | 1.1.1.85 | WP_079431969.1 | -
2-Oxo-4-methyl-3-carboxypentanoate decarboxylation | 3-Carboxy-4-methyl-2-oxopentanoate + H+ => 4-Methyl-2-oxopentanoate + CO2 | cytosol | 1.1.1.85 | none (spontaneous) | -
3-isopropylmalate dehydratase | 3-Carboxy-2-hydroxy-4-methylpentanoate <=> 2-Isopropylmaleate + H2O | cytosol | 4.2.1.33 | WP_045945904.1 and WP_079429950.1 | -
L-threonine deaminase | L-Threonine => 2-Oxobutanoate + Ammonium | cytosol | 4.3.1.19 | WP_079429475.1 or WP_079430748.1 | -
2-aceto-2-hydroxybutanoate synthase | 2-Oxobutanoate + H+ + Pyruvate => (S)-2-Aceto-2-hydroxybutanoate + CO2 | cytosol | 2.2.1.6 | - | -
Ketol-acid reductoisomerase (2-Acetolactate) | (S)-2-Aceto-2-hydroxybutanoate + H+ + NADPH <=> (R)-2,3-Dihydroxy-3-methylpentanoate + NADP+ | cytosol | 1.1.1.86 | WP_079429921.1 | -
Dihydroxy-acid dehydratase (2,3-dihydroxy-3-methylpentanoate) | (R)-2,3-Dihydroxy-3-methylpentanoate => (S)-3-Methyl-2-oxopentanoate + H2O | cytosol | 4.2.1.9 | WP_079427942.1 | -

Subsystem: Valine, leucine, and isoleucine metabolism